Pathway: Naphthalene degradation - Flavobacterium crocinum
KEGG pathway fcr00626
Organism: Flavobacterium crocinum (Prokaryotes > Bacteria > Bacteroidota > Flavobacterium)
Genes are placed on KEGG's reference pathway by orthology. The organism may not use every step.
Class: Metabolism > Xenobiotics biodegradation and metabolism

[Reactions]
- 1-Hydroxymethylnaphthalene => 1-Naphthaldehyde. 1-Hydroxymethylnaphthalene + NAD+ <=> 1-Naphthaldehyde + NADH + H+ (R06917, EC 1.1.1.1). Catalysed by alcohol dehydrogenase, propanol-preferring: HYN56_16505, HYN56_17425.
- (2-Naphthyl)methanol => 2-Naphthaldehyde. (2-Naphthyl)methanol + NAD+ <=> 2-Naphthaldehyde + NADH + H+ (R06927, EC 1.1.1.1). Catalysed by alcohol dehydrogenase, propanol-preferring: HYN56_16505, HYN56_17425.
